Organism: Bacteroides fluxus YIT 12057
Category: Metabolite Pathway / Metabolic
Propagated by homology from SMP0002125

Summary
The degradation of methylglyoxal starts with methylglyoxal being degraded by interacting with glutathione and a glyoxalase resulting in the release of a (R)-S-lactoylglutatione. This compound in turn reacts with a water molecule through a glyoxalase II resulting in the releas of glutathione, a hydrogen ion and an R-lactate. The R-lactate in turn reacts with an ubiquinone through a D-lactate dehydrogenase resulting in the release of an ubiquinol and a pyruvate which can then be incorporated the pyruvate metabolism

Compounds and other labels in the diagram
Glutathione; Hydrogen Ion; L-Lactic acid; Nickel; Protein; Pyruvaldehyde; Pyruvic acid; S-Lactoylglutathione; Ubiquinol-6; Ubiquinone-6; Water

Pathway: Methylglyoxal Degradation I (SMP0335874, PW341609)